MapMan bin: Lipid metabolism > sphingolipid biosynthesis > glycosylinositol phosphorylceramide (GIPC) biosynthesis > inositol phosphorylceramide glucuronosyltransferase (IPUT1)
Species: Oryza sativa ssp. japonica
Database: MapMan bin assignment (PLAZA 5.0)
Identifier: 5.4.14.2
Parent bin: Lipid metabolism > sphingolipid biosynthesis > glycosylinositol phosphorylceramide (GIPC) biosynthesis

Genes assigned to this bin (1):
- LOC4330028 (inositol phosphorylceramide glucuronosyltransferase 1)
